Pathway: Dopaminergic synapse - Bison bison bison (American bison)
KEGG pathway bbis04728
Organism: Bison bison bison (American bison) (Eukaryotes > Animals > Mammals > Artiodactyla)
Genes are placed on KEGG's reference pathway by orthology. The organism may not use every step.
Class: Organismal Systems > Nervous system

Dopamine (DA) is an important and prototypical slow neurotransmitter in the mammalian brain, where it controls a variety of functions including locomotor activity, motivation and reward, learning and memory, and endocrine regulation. Once released from presynaptic axonal terminals, DA interacts with at least five receptor subtypes in the central nervous system (CNS), which have been divided into two groups: the D1-like receptors (D1Rs), comprising D1 and D5 receptors, both positively coupled to adenylyl cyclase and cAMP production, and the D2-like receptors (D2Rs), comprising D2, D3, and D4 receptors, whose activation results in inhibition of adenylyl cyclase and suppression of cAMP production. In addition, D1Rs and D2Rs modulate intracellular Ca2+ levels and a number of Ca2+ -dependent intracellular signaling processes. Through diverse cAMP- and Ca2+-dependent and - independent mechanisms, DA influences neuronal activity, synaptic plasticity, and behavior. Presynaptically localized D2Rs regulate synthesis and release of DA as the main autoreceptor of the dopaminergic system.

[Interactions and regulation (reference wiring, genes placed by orthology)]
  Dopamine activates DRD2, DRD1, DRD5 and DRD3.
  DRD5 activates GNAQ and GNAL/104989972 [GNAS]/104989974 [GNAS].
  GNAL/104989972 [GNAS]/104989974 [GNAS] activates ADCY5.
  ADCY5 activates 3',5'-Cyclic AMP.
  3',5'-Cyclic AMP activates PRKACA/PRKACB.
  PRKACA/PRKACB activates CREB1 group (CREB1, ATF2, ATF4, CREB3L3, CREB3, CREB3L4, CREB3L1, CREB3L2, CREB5, ATF6B), PPP1R1B, CACNA1C/CACNA1D, GRIN2A/GRIN2B and GRIA1 group (GRIA1, GRIA2, GRIA3, GRIA4) by phosphorylation.
  PRKACA/PRKACB indirectly activates MAPK12 group (MAPK12, MAPK11, MAPK14, MAPK13, MAPK8, MAPK10, MAPK9).
  PRKACA/PRKACB inhibits SCN1A by phosphorylation.
  MAPK12 group activates FOS.
  PPP1R1B inhibits PPP1CA/PPP1CB/PPP1CC.
  PPP1CA/PPP1CB/PPP1CC inhibits CACNA1C/CACNA1D, GRIN2A/GRIN2B and GRIA1 group by dephosphorylation.
  GNAQ activates PLCB3 group (PLCB3, PLCB2, PLCB4, PLCB1).
  PLCB3 group activates D-myo-Inositol 1,4,5-trisphosphate and Diacylglycerol.
  D-myo-Inositol 1,4,5-trisphosphate activates ITPR1/ITPR2/ITPR3.
  Diacylglycerol activates PRKCA/PRKCB/PRKCG.
  PRKCA/PRKCB/PRKCG activates FOS.
  DRD1 activates GNAQ and GNAL/104989972 [GNAS]/104989974 [GNAS].
  DRD1 binds CALY.
  DRD2 activates SLC6A3.
  DRD2 activates GNAI3 group (GNAI3, GNAI1, GNAI2, GNAO1, GNB1, GNB2, GNB3, GNB4, GNB5, GNG2, GNG3, GNG4, GNG5, GNG7, GNG8, GNG10, GNG11, GNG14, GNG12, GNG13, GNGT1, GNGT2, 105005375 [GNG5]) and the complex of ARRB1 + PPP2CA group (PPP2CA, PPP2CB, PPP2R1B, PPP2R1A, PPP2R2C, PPP2R2A, PPP2R2B, PPP2R2D, PPP2R3B, PPP2R3A, PPP2R3C, PPP2R5A, PPP2R5D, PPP2R5B, PPP2R5E, PPP2R5C, 104995460 [PPP2C]).
  GNAI3 group activates KCNJ3 group (KCNJ3, KCNJ6, KCNJ9, KCNJ5) and PLCB3 group.
  GNAI3 group inhibits CACNA1A, SCN1A and ADCY5.
  DRD3 activates GNAI3 group.
  Calcium cation activates CALML5 group (CALML5, CALML3, CALM1, CALM2, CALML6, CALML4, CALM3, 104998408 [CALM]), PRKCA/PRKCB/PRKCG and CREB1 group.
  CALML5 group activates PPP3CC/PPP3CA/PPP3CB and CAMK2B group (CAMK2B, CAMK2D, CAMK2A, CAMK2G).
  PPP3CC/PPP3CA/PPP3CB inhibits PPP1R1B and CACNA1C/CACNA1D by dephosphorylation.
  PPP2CA group inhibits AKT2 group (AKT2, 104986245 [AKT], 104989637 [AKT], 105003597 [AKT]) by dephosphorylation.
  AKT2 group inhibits GSK3A/GSK3B by phosphorylation.
  GSK3A/GSK3B indirectly inhibits GRIN2A/GRIN2B and the complex of KIF5A/KIF5C/KIF5B + GRIA1 group.
  GSK3A/GSK3B indirectly activates the complex of CLOCK + BMAL1.

[Genes]
  DDC (104981803): aromatic-L-amino-acid decarboxylase [K01593; EC 4.1.1.28, 4.1.1.105]
  SLC18A1 (104992528): chromaffin granule amine transporter isoform X1 [K08155]
  SLC18A2 (105002581): synaptic vesicular amine transporter [K08155]
  DRD1 (105004479): D(1A) dopamine receptor [K04144]
  DRD5 (104994273): LOW QUALITY PROTEIN: D(1B) dopamine receptor [K05840]
  CALY (104990687): neuron-specific vesicular protein calcyon [K15493]
  GNAQ (104996774): guanine nucleotide-binding protein G(q) subunit alpha isoform X1 [K04634]
  PLCB3 (104987189): 1-phosphatidylinositol 4,5-bisphosphate phosphodiesterase beta-3 isoform X1 [K05858; EC 3.1.4.11]
  PLCB2 (104994462): 1-phosphatidylinositol 4,5-bisphosphate phosphodiesterase beta-2 [K05858; EC 3.1.4.11]
  PLCB4 (104984484): 1-phosphatidylinositol 4,5-bisphosphate phosphodiesterase beta-4 isoform X1 [K05858; EC 3.1.4.11]
  PLCB1 (104984486): 1-phosphatidylinositol 4,5-bisphosphate phosphodiesterase beta-1 [K05858; EC 3.1.4.11]
  ITPR1 (104991589): inositol 1,4,5-trisphosphate receptor type 1 [K04958]
  ITPR2 (105000232): inositol 1,4,5-trisphosphate receptor type 2 [K04959]
  ITPR3 (104995001): LOW QUALITY PROTEIN: inositol 1,4,5-trisphosphate receptor type 3 [K04960]
  CALML5 (104985977): calmodulin-like protein 5 [K02183]
  CALML3 (104986156): calmodulin-like protein 3 [K02183]
  CALM1 (104992321): calmodulin [K02183]
  104998408: calmodulin-alpha-like [K02183]
  CALM2 (104987616): calmodulin [K02183]
  CALML6 (104996088): LOW QUALITY PROTEIN: calmodulin-like protein 6 [K02183]
  CALML4 (104984663): calmodulin-like protein 4 isoform X1 [K02183]
  CALM3 (104997723): calmodulin [K02183]
  CAMK2B (104980419): calcium/calmodulin-dependent protein kinase type II subunit beta [K04515; EC 2.7.11.17]
  CAMK2D (105002056): calcium/calmodulin-dependent protein kinase type II subunit delta isoform X1 [K04515; EC 2.7.11.17]
  CAMK2A (104996314): calcium/calmodulin-dependent protein kinase type II subunit alpha isoform X1 [K04515; EC 2.7.11.17]
  CAMK2G (104997518): calcium/calmodulin-dependent protein kinase type II subunit gamma isoform X1 [K04515; EC 2.7.11.17]
  PPP3CC (104992549): serine/threonine-protein phosphatase 2B catalytic subunit gamma isoform isoform X1 [K04348; EC 3.1.3.16]
  PPP3CA (104994644): serine/threonine-protein phosphatase 2B catalytic subunit alpha isoform [K04348; EC 3.1.3.16]
  PPP3CB (104997505): serine/threonine-protein phosphatase 2B catalytic subunit beta isoform isoform X1 [K04348; EC 3.1.3.16]
  PRKCA (105000525): protein kinase C alpha type [K02677; EC 2.7.11.13]
  PRKCB (104986737): protein kinase C beta type [K19662; EC 2.7.11.13]
  PRKCG (105000236): protein kinase C gamma type [K19663; EC 2.7.11.13]
  FOS (105000057): proto-oncogene c-Fos [K04379]
  104989972: guanine nucleotide-binding protein G(s) subunit alpha isoforms short isoform X1 [K04632]
  104989974: neuroendocrine secretory protein 55 [K04632]
  GNAL (105002480): guanine nucleotide-binding protein G(olf) subunit alpha [K04633]
  ADCY5 (104984593): adenylate cyclase type 5 [K08045; EC 4.6.1.1]
  PRKACA (104999887): cAMP-dependent protein kinase catalytic subunit alpha [K04345; EC 2.7.11.11]
  PRKACB (105003252): cAMP-dependent protein kinase catalytic subunit beta isoform X1 [K04345; EC 2.7.11.11]
  CREB1 (105003702): cyclic AMP-responsive element-binding protein 1 isoform X1 [K05870]
  ATF2 (105002941): cyclic AMP-dependent transcription factor ATF-2 isoform X1 [K04450]
  ATF4 (104984118): cyclic AMP-dependent transcription factor ATF-4 [K04374]
  CREB3L3 (104979678): cyclic AMP-responsive element-binding protein 3-like protein 3 isoform X1 [K09048]
  CREB3 (104993012): cyclic AMP-responsive element-binding protein 3 isoform X1 [K09048]
  CREB3L4 (104987449): cyclic AMP-responsive element-binding protein 3-like protein 4 isoform X1 [K09048]
  CREB3L1 (104990331): cyclic AMP-responsive element-binding protein 3-like protein 1 [K09048]
  CREB3L2 (104997842): cyclic AMP-responsive element-binding protein 3-like protein 2 [K09048]
  CREB5 (104999800): cyclic AMP-responsive element-binding protein 5 isoform X1 [K09047]
  ATF6B (104983973): cyclic AMP-dependent transcription factor ATF-6 beta isoform X1 [K09049]
  MAPK12 (104981967): mitogen-activated protein kinase 12 [K04441; EC 2.7.11.24]
  MAPK11 (104981977): mitogen-activated protein kinase 11 [K04441; EC 2.7.11.24]
  MAPK14 (104994938): mitogen-activated protein kinase 14 isoform X1 [K04441; EC 2.7.11.24]
  MAPK13 (104994939): mitogen-activated protein kinase 13 [K04441; EC 2.7.11.24]
  MAPK8 (104998999): mitogen-activated protein kinase 8 isoform X1 [K04440; EC 2.7.11.24]
  MAPK10 (104992939): mitogen-activated protein kinase 10 isoform X1 [K04440; EC 2.7.11.24]
  MAPK9 (104981526): mitogen-activated protein kinase 9 isoform X1 [K04440; EC 2.7.11.24]
  PPP1R1B (104990537): protein phosphatase 1 regulatory subunit 1B [K15494]
  PPP1CA (104987069): serine/threonine-protein phosphatase PP1-alpha catalytic subunit [K06269; EC 3.1.3.16]
  PPP1CB (104989100): serine/threonine-protein phosphatase PP1-beta catalytic subunit [K06269; EC 3.1.3.16]
  PPP1CC (104989638): serine/threonine-protein phosphatase PP1-gamma catalytic subunit [K06269; EC 3.1.3.16]
  SCN1A (105002370): sodium channel protein type 1 subunit alpha [K04833]
  CACNA1C (104992358): voltage-dependent L-type calcium channel subunit alpha-1C [K04850]
  CACNA1D (104997112): voltage-dependent L-type calcium channel subunit alpha-1D isoform X1 [K04851]
  CACNA1A (104999898): LOW QUALITY PROTEIN: voltage-dependent P/Q-type calcium channel subunit alpha-1A [K04344]
  KCNJ3 (104988635): G protein-activated inward rectifier potassium channel 1 [K04997]
  KCNJ6 (104984881): G protein-activated inward rectifier potassium channel 2 [K05000]
  KCNJ9 (104993623): G protein-activated inward rectifier potassium channel 3 [K05002]
  KCNJ5 (104992012): G protein-activated inward rectifier potassium channel 4 [K04999]
  DRD3 (104992461): D(3) dopamine receptor isoform X1 [K04146]
  GNAI3 (104981671): guanine nucleotide-binding protein G(k) subunit alpha [K04630]
  GNAI1 (104994506): guanine nucleotide-binding protein G(i) subunit alpha-1 isoform X1 [K04630]
  GNAI2 (104997186): guanine nucleotide-binding protein G(i) subunit alpha-2 [K04630]
  GNAO1 (105004321): guanine nucleotide-binding protein G(o) subunit alpha isoform X1 [K04534]
  GNB1 (104995929): guanine nucleotide-binding protein G(I)/G(S)/G(T) subunit beta-1 [K04536]
  GNB2 (104987131): guanine nucleotide-binding protein G(I)/G(S)/G(T) subunit beta-2 [K04537]
  GNB3 (104992176): guanine nucleotide-binding protein G(I)/G(S)/G(T) subunit beta-3 [K07825]
  GNB4 (104999981): guanine nucleotide-binding protein subunit beta-4 isoform X1 [K04538]
  GNB5 (104986263): guanine nucleotide-binding protein subunit beta-5 [K04539]
  GNG2 (104990266): guanine nucleotide-binding protein G(I)/G(S)/G(O) subunit gamma-2 [K07826]
  GNG3 (104998683): guanine nucleotide-binding protein G(I)/G(S)/G(O) subunit gamma-3 [K04540]
  GNG4 (105003123): guanine nucleotide-binding protein G(I)/G(S)/G(O) subunit gamma-4 [K04541]
  105005375: guanine nucleotide-binding protein G(I)/G(S)/G(O) subunit gamma-5 [K04542]
  GNG5 (105003360): guanine nucleotide-binding protein G(I)/G(S)/G(O) subunit gamma-5 [K04542]
  GNG7 (105005584): guanine nucleotide-binding protein G(I)/G(S)/G(O) subunit gamma-7 [K04543]
  GNG8 (104997725): guanine nucleotide-binding protein G(I)/G(S)/G(O) subunit gamma-8 [K04544]
  GNG10 (104991180): guanine nucleotide-binding protein G(I)/G(S)/G(O) subunit gamma-10 [K04545]
  GNG11 (104988445): guanine nucleotide-binding protein G(I)/G(S)/G(O) subunit gamma-11 [K04546]
  GNG14 (104999859): guanine nucleotide-binding protein G(I)/G(S)/G(O) subunit gamma-7 [K04347]
  GNG12 (104996170): guanine nucleotide-binding protein G(I)/G(S)/G(O) subunit gamma-12 [K04347]
  GNG13 (104985138): guanine nucleotide-binding protein G(I)/G(S)/G(O) subunit gamma-13 [K04547]
  GNGT1 (104988446): guanine nucleotide-binding protein G(T) subunit gamma-T1 [K04548]
  GNGT2 (104990595): guanine nucleotide-binding protein G(I)/G(S)/G(O) subunit gamma-T2 [K04549]
  DRD2 (104981322): D(2) dopamine receptor isoform X1 [K04145]
  ARRB1 (104994107): beta-arrestin-1 isoform X1 [K04439]
  PPP2CA (104991861): serine/threonine-protein phosphatase 2A catalytic subunit alpha isoform [K04382; EC 3.1.3.16]
  PPP2CB (104987748): serine/threonine-protein phosphatase 2A catalytic subunit beta isoform isoform X1 [K04382; EC 3.1.3.16]
  104995460: serine/threonine-protein phosphatase 2A catalytic subunit beta isoform [K04382; EC 3.1.3.16]
  PPP2R1B (105005078): serine/threonine-protein phosphatase 2A 65 kDa regulatory subunit A beta isoform [K03456]
  PPP2R1A (104982191): serine/threonine-protein phosphatase 2A 65 kDa regulatory subunit A alpha isoform isoform X1 [K03456]
  PPP2R2C (104994293): protein phosphatase 2, regulatory subunit B, gamma [K04354]
  PPP2R2A (104988728): serine/threonine-protein phosphatase 2A 55 kDa regulatory subunit B alpha isoform isoform X1 [K04354]
  PPP2R2B (104996269): serine/threonine-protein phosphatase 2A 55 kDa regulatory subunit B beta isoform isoform X1 [K04354]
  PPP2R2D (105002745): LOW QUALITY PROTEIN: serine/threonine-protein phosphatase 2A 55 kDa regulatory subunit B delta isoform [K04354]
  PPP2R3B (104981835): serine/threonine-protein phosphatase 2A regulatory subunit B'' subunit beta [K11583]
  PPP2R3A (105001822): serine/threonine-protein phosphatase 2A regulatory subunit B'' subunit alpha isoform X1 [K11583]
  PPP2R3C (104985235): serine/threonine-protein phosphatase 2A regulatory subunit B'' subunit gamma isoform X1 [K11583]
  PPP2R5A (104998031): serine/threonine-protein phosphatase 2A 56 kDa regulatory subunit alpha isoform [K11584]
  PPP2R5D (105005228): serine/threonine-protein phosphatase 2A 56 kDa regulatory subunit delta isoform [K11584]
  PPP2R5B (104987202): serine/threonine-protein phosphatase 2A 56 kDa regulatory subunit beta isoform isoform X1 [K11584]
  PPP2R5E (104993494): serine/threonine-protein phosphatase 2A 56 kDa regulatory subunit epsilon isoform isoform X1 [K11584]
  PPP2R5C (104996946): serine/threonine-protein phosphatase 2A 56 kDa regulatory subunit gamma isoform isoform X1 [K11584]
  104986245: RAC-gamma serine/threonine-protein kinase-like [K04456; EC 2.7.11.1]
  AKT2 (104995356): RAC-beta serine/threonine-protein kinase [K04456; EC 2.7.11.1]
  104989637: RAC-alpha serine/threonine-protein kinase-like [K04456; EC 2.7.11.1]
  105003597: RAC-gamma serine/threonine-protein kinase [K04456; EC 2.7.11.1]
  GSK3A (104987398): glycogen synthase kinase-3 alpha [K08822; EC 2.7.11.26]
  GSK3B (104992483): glycogen synthase kinase-3 beta isoform X1 [K03083; EC 2.7.11.26]
  GRIN2A (104996405): glutamate receptor ionotropic, NMDA 2A isoform X1 [K05209]
  GRIN2B (105002184): glutamate receptor ionotropic, NMDA 2B [K05210]
  GRIA1 (104980611): glutamate receptor 1 isoform X1 [K05197]
  GRIA2 (104985749): glutamate receptor 2 isoform X1 [K05198]
  GRIA3 (104980960): glutamate receptor 3 [K05199]
  GRIA4 (104999592): glutamate receptor 4 isoform X1 [K05200]
  KIF5A (104988125): kinesin heavy chain isoform 5A [K10396; EC 5.6.1.3]
  KIF5C (104988606): kinesin heavy chain isoform 5C isoform X1 [K10396; EC 5.6.1.3]
  KIF5B (105003056): kinesin-1 heavy chain isoform X1 [K10396; EC 5.6.1.3]
  CLOCK (105002842): circadian locomoter output cycles protein kaput isoform X1 [K02223; EC 2.3.1.48]
  BMAL1 (104981460): aryl hydrocarbon receptor nuclear translocator-like protein 1 isoform X1 [K02296]
  SLC6A3 (105001019): sodium-dependent dopamine transporter [K05036]
  COMT (104984945): catechol O-methyltransferase [K00545; EC 2.1.1.6]

[Compounds on the reference map, across all species]
Calcium cation; L-Tyrosine; Diacylglycerol; Potassium cation; 3,4-Dihydroxy-L-phenylalanine; 3',5'-Cyclic AMP; 3,4-Dihydroxyphenylacetate; D-myo-Inositol 1,4,5-trisphosphate; Sodium cation; Dopamine; Homovanillate; 3-Methoxytyramine

[Related pathways]
  Tyrosine metabolism; Calcium signaling pathway; Synaptic vesicle cycle; Glutamatergic synapse; Parkinson disease
